A KEGG organism pathway
Organism: Pseudohongiella spirulinae (Prokaryotes > Bacteria > other Gammaproteobacteria > Pseudohongiella)
Derived from the reference map by orthology, which does not show that the pathway is active here.

## Genes
PS2015_1701: endonuclease III [K10773; EC 3.2.2.-, 4.2.99.18]
PS2015_1901: Uracil-DNA glycosylase [K03648; EC 3.2.2.27]
PS2015_452: A/G-specific adenine glycosylase [K03575; EC 3.2.2.31]
PS2015_2953: 5-hydroxymethyluracil DNA glycosylase [K10563; EC 3.2.2.23, 4.2.99.18]
PS2015_1650: Exodeoxyribonuclease III [K01142; EC 3.1.11.2]
PS2015_385: Exodeoxyribonuclease III [K01142; EC 3.1.11.2]
PS2015_39: DNA polymerase I [K02335; EC 2.7.7.7]
PS2015_1250: Single-stranded-DNA-specific exonuclease RecJ [K07462; EC 3.1.-.-]
PS2015_1781: NAD-dependent DNA ligase LigA [K01972; EC 6.5.1.2]

The pathway described above: Base excision repair - Pseudohongiella spirulinae
KEGG pathway pspi03410
Class: Genetic Information Processing > Replication and repair

Base excision repair (BER) is the predominant DNA damage repair pathway for the processing of small base lesions, derived from oxidation and alkylation damages. BER is normally defined as DNA repair initiated by lesion-specific DNA glycosylases and completed by either of the two sub-pathways: short-patch BER where only one nucleotide is replaced and long-patch BER where 2-13 nucleotides are replaced. Each sub-pathway of BER relies on the formation of protein complexes that assemble at the site of the DNA lesion and facilitate repair in a coordinated fashion. This process of complex formation appears to provide an increase in specificity and efficiency to the BER pathway, thereby facilitating the maintenance of genome integrity by preventing the accumulation of highly toxic repair intermediates.
